NAD(+) biosynthesis in Luteimicrobium xylanilyticum

Class: Cofactor biosynthesis. Proteins placed by automatic annotation (unreviewed entries).

Sub-pathway: iminoaspartate from L-aspartate (oxidase route)
Step 1 of 1: L-aspartate oxidase (EC 1.4.3.16). Genes: nadB (KDY119_00602, A0A5P9Q6S2)
  L-aspartate + O2 = iminosuccinate + H2O2 [RHEA:25876]

Sub-pathway: nicotinate D-ribonucleotide from nicotinate
Step 1 of 1: nicotinate phosphoribosyltransferase (EC 6.3.4.21). Genes: pncB (KDY119_01244, A0A5P9QBB9)
  5-phospho-alpha-D-ribose 1-diphosphate + nicotinate + ATP + H2O = nicotinate beta-D-ribonucleotide + ADP + phosphate + diphosphate [RHEA:36163]

Sub-pathway: quinolinate from iminoaspartate
Step 1 of 1: quinolinate synthase (EC 2.5.1.72). Genes: nadA (KDY119_02102, A0A5P9QBH0)
  iminosuccinate + dihydroxyacetone phosphate = quinolinate + phosphate + 2 H2O + H(+) [RHEA:25888]

Sub-pathway: nicotinate D-ribonucleotide from quinolinate
Step 1 of 1: nicotinate-nucleotide diphosphorylase (carboxylating) (EC 2.4.2.19). Genes: nadC (KDY119_00603, A0A5P9Q6V5)
  nicotinate beta-D-ribonucleotide + CO2 + diphosphate = quinolinate + 5-phospho-alpha-D-ribose 1-diphosphate + 2 H(+) [RHEA:12733]

Sub-pathway: deamido-NAD(+) from nicotinate D-ribonucleotide
Step 1 of 1: nicotinate-nucleotide adenylyltransferase (EC 2.7.7.18). Genes: nadD (KDY119_02321, A0A5P9QBG9)
  nicotinate beta-D-ribonucleotide + ATP + H(+) = deamido-NAD(+) + diphosphate [RHEA:22860]

Sub-pathway: NAD(+) from deamido-NAD(+) (L-Gln route)
Step 1 of 1: NAD(+) synthase (glutamine-hydrolyzing) (EC 6.3.5.1). Genes: qns1 (KDY119_02122, A0A5P9QBI9)
  deamido-NAD(+) + L-glutamine + ATP + H2O = L-glutamate + AMP + diphosphate + NAD(+) + H(+) [RHEA:24384]
